Transport in Oceanibacterium hippocampi CECT 7691
Subsystem of EMBL GEMs Oceanibacterium hippocampi CECT 7691, a genome-scale metabolic model of Oceanibacterium hippocampi CECT 7691. It holds 55 reactions and 66 genes.
The model file names no subsystems; reactions are grouped by the subsystem or pathway that their identifiers have in BiGG, VMH, KEGG or MetaCyc, so a group may be only a fragment of its pathway.

- H+ [extracellular space] + 2-Phosphoglycolate [extracellular space] ⇌ 2-Phosphoglycolate [cytosol] + H+ [cytosol]. 2 Phosphoglycolate transport inout via proton symport, no gene assigned.
- L Arabinitol [extracellular space] ⇌ L Arabinitol [cytosol]. L arabinitol transport via passive diffusion, no gene assigned.
- ATP [cytosol] + H2O [cytosol] + L-Alanine [extracellular space] → ADP [cytosol] + L-Alanine [cytosol] + H+ [cytosol] + Phosphate [cytosol]. L-alanine transport via ABC system, encoded by (WP_085883000.1 and WP_085883127.1 and WP_085883366.1 and WP_085884228.1 and WP_085884968.1) or (WP_085883124.1 and WP_085883126.1 and WP_085883127.1 and WP_085884228.1 and WP_085884670.1).
- L-Aspartate [extracellular space] + H+ [extracellular space] ⇌ L-Aspartate [cytosol] + H+ [cytosol]. L aspartate reversible transport via proton symport, encoded by WP_085882284.1.
- ATP [cytosol] + H2O [cytosol] + Butanesulfonate [extracellular space] → ADP [cytosol] + H+ [cytosol] + Phosphate [cytosol] + Butanesulfonate [cytosol]. Butanesulfonate transport via ABC system, encoded by WP_085882199.1 and WP_085883737.1 and WP_085883864.1.
- Cadmium [cytosol] + H+ [extracellular space] + Potassium [extracellular space] → H+ [cytosol] + Potassium [cytosol] + Cadmium [extracellular space]. Cadminum transport out via antiport, no gene assigned.
- ATP [cytosol] + H2O [cytosol] + Choline sulfate [extracellular space] → ADP [cytosol] + H+ [cytosol] + Phosphate [cytosol] + Choline sulfate [cytosol]. Choline sulfate transport in via ABC system, no gene assigned.
- Citrate [extracellular space] + H+ [extracellular space] + Mn2+ [extracellular space] → Citrate [cytosol] + H+ [cytosol] + Mn2+ [cytosol]. Citrate transport in via Mn complex, no gene assigned.
- Citrate [extracellular space] + H+ [extracellular space] + Nickel [extracellular space] → Citrate [cytosol] + H+ [cytosol] + Nickel [cytosol]. Citrate transport in via Ni complex, no gene assigned.
- Co2+ [cytosol] ⇌ Co2+ [extracellular space]. Cobalt (Co+2) transport via diffusion (extracellular to cytoplasm), encoded by WP_085885290.1.
- Cytosine [extracellular space] + H+ [extracellular space] → Cytosine [cytosol] + H+ [cytosol]. Cytosine transport in via proton symport, no gene assigned.
- H+ [extracellular space] + Diacetyl [cytosol] → H+ [cytosol] + Diacetyl [extracellular space]. Diacetyl transport out via proton antiport, no gene assigned.
- ATP [cytosol] + H2O [cytosol] + Cys-Gly [extracellular space] → ADP [cytosol] + Cys-Gly [cytosol] + H+ [cytosol] + Phosphate [cytosol]. Dipeptide transport via ABC system  cgly, encoded by WP_085882016.1 and WP_085883175.1 and WP_085885149.1 and WP_085885466.1.
- ATP [cytosol] + H2O [cytosol] + Ethanesulfonate [extracellular space] → ADP [cytosol] + H+ [cytosol] + Phosphate [cytosol] + Ethanesulfonate [cytosol]. Ethanesulfonate transport via ABC system, encoded by WP_085882199.1 and WP_085883737.1 and WP_085883864.1.
- Phosphoenolpyruvate [cytosol] + D-Fructose [extracellular space] → D-Fructose 1-phosphate [cytosol] + Pyruvate [cytosol]. D-fructose transport via PEP:Pyr PTS, encoded by WP_085881946.1.
- 2 Phosphate [cytosol] + D-Glucose 1-phosphate [extracellular space] → D-Glucose 1-phosphate [cytosol] + 2 Phosphate [extracellular space]. Glucose 1 phosphate transport via phosphate antiport, no gene assigned.
- D-Galacturonate [extracellular space] + H+ [extracellular space] ⇌ D-Galacturonate [cytosol] + H+ [cytosol]. D-galacturonate transport via proton symport, reversible, encoded by WP_085882440.1 or WP_085882997.1.
- D-Glucuronate [extracellular space] + H+ [extracellular space] ⇌ D-Glucuronate [cytosol] + H+ [cytosol]. D-glucuronate transport via proton symport, reversible, encoded by WP_085882440.1 or WP_085882997.1.
- ATP [cytosol] + H2O [cytosol] + L-Glutamate [extracellular space] → ADP [cytosol] + L-Glutamate [cytosol] + H+ [cytosol] + Phosphate [cytosol]. L-glutamate transport via ABC system (EC 3.6.3.21), encoded by WP_085884081.1 and WP_085884273.1.
- L-Glutamate [extracellular space] + H+ [extracellular space] ⇌ L-Glutamate [cytosol] + H+ [cytosol]. L glutamate transport via proton symport  reversible, encoded by WP_085882284.1.
- L-Glutamate [extracellular space] + Sodium [extracellular space] → L-Glutamate [cytosol] + Sodium [cytosol]. Na+/glutamate symport, encoded by WP_085882284.1.
- ATP [cytosol] + H2O [cytosol] + Glycine [periplasm] → ADP [cytosol] + Glycine [cytosol] + H+ [cytosol] + Phosphate [cytosol]. Glycine transport via ABC system, encoded by WP_085883376.1 and WP_085883377.1 and WP_085883378.1 and WP_085883379.1.
- Glycine betaine [extracellular space] + H+ [extracellular space] ⇌ Glycine betaine [cytosol] + H+ [cytosol]. Glycine betaine transport via proton symport, reversible, encoded by WP_085883009.1.
- ATP [cytosol] + H2O [cytosol] + Glycerol 3-phosphate [extracellular space] → ADP [cytosol] + Glycerol 3-phosphate [cytosol] + H+ [cytosol] + Phosphate [cytosol]. Sn-Glycerol 3-phosphate transport via ABC system (EC 3.6.3.20), encoded by WP_085881875.1 and WP_085881876.1 and WP_085881877.1 and WP_085881878.1.
- ATP [cytosol] + H2O [cytosol] + Hexanesulfonate [extracellular space] → ADP [cytosol] + H+ [cytosol] + Phosphate [cytosol] + Hexanesulfonate [cytosol]. Hexanesulfonate transport via ABC system, encoded by WP_085882199.1 and WP_085883737.1 and WP_085883864.1.
- H+ [extracellular space] + L-Histidine [extracellular space] ⇌ H+ [cytosol] + L-Histidine [cytosol]. L histidine reversible transport via proton symport, encoded by WP_085884410.1.
- ATP [cytosol] + H2O [cytosol] + L-Isoleucine [extracellular space] → ADP [cytosol] + H+ [cytosol] + L-Isoleucine [cytosol] + Phosphate [cytosol]. L-isoleucine transport via ABC system, encoded by (WP_085883000.1 and WP_085883127.1 and WP_085883366.1 and WP_085884228.1 and WP_085884968.1) or (WP_085883124.1 and WP_085883126.1 and WP_085883127.1 and WP_085884228.1 and WP_085884670.1).
- ATP [cytosol] + H2O [cytosol] + Isethionate [extracellular space] → ADP [cytosol] + H+ [cytosol] + Phosphate [cytosol] + Isethionate [cytosol]. Isethionate transport via ABC system, encoded by WP_085882199.1 and WP_085883737.1 and WP_085883864.1.
- ATP [cytosol] + H2O [cytosol] + L-Leucine [extracellular space] → ADP [cytosol] + H+ [cytosol] + L-Leucine [cytosol] + Phosphate [cytosol]. L-leucine transport via ABC system, encoded by (WP_085883000.1 and WP_085883127.1 and WP_085883366.1 and WP_085884228.1 and WP_085884968.1) or (WP_085883124.1 and WP_085883126.1 and WP_085883127.1 and WP_085883211.1 and WP_085884228.1) or (WP_085883124.1 and WP_085883126.1 and WP_085883127.1 and WP_085884228.1 and WP_085884670.1).
- H+ [extracellular space] + D-Malate [extracellular space] → H+ [cytosol] + D-Malate [cytosol]. D malate transport in via proton symport, no gene assigned.
- Phosphoenolpyruvate [cytosol] + D-Mannose [extracellular space] → D-Mannose 6-phosphate [cytosol] + Pyruvate [cytosol]. D-mannose transport via PEP:Pyr PTS, no gene assigned.
- Magnesium [extracellular space] → Magnesium [cytosol]. Magnesium transport in/out via permease (no H+), encoded by WP_085882931.1 or WP_085884154.1 or WP_085884155.1 or WP_085885290.1.
- ATP [cytosol] + H2O [cytosol] + Methanesulfonate [extracellular space] → ADP [cytosol] + H+ [cytosol] + Methanesulfonate [cytosol] + Phosphate [cytosol]. Methanesulfonate transport via ABC system, encoded by WP_085882199.1 and WP_085883737.1 and WP_085883864.1.
- H+ [periplasm] + Ammonium [periplasm] → H+ [cytosol] + Ammonium [cytosol]. Ammonia ireversible transport (periplasm), encoded by WP_085881686.1.
- H+ [periplasm] + Undecaprenyl diphosphate galactose-rhamnose-mannose-abequose-acetyl [cytosol] → H+ [cytosol] + Undecaprenyl diphosphate galactose-rhamnose-mannose-abequose-acetyl [periplasm]. O-antigen unit (O5) translocase, no gene assigned.
- Undecaprenyl diphosphate galactose-rhamnose-mannose-abequose-acetyl [periplasm] → Undecaprenyl diphosphate galactose-rhamnose-mannose-abequose-acetyl [extracellular space]. O-antigen unit (O5) translocase, no gene assigned.
- H+ [periplasm] + Octadecanoate (n-C18:0) [periplasm] → H+ [cytosol] + Octadecanoate (n-C18:0) [cytosol]. Octadecanoate transport via proton symport, encoded by WP_085882710.1.
- H+ [periplasm] + Octadecenoate (n-C18:1) [periplasm] → H+ [cytosol] + Octadecenoate (n-C18:1) [cytosol]. Octadecenoate transport via proton symport, encoded by WP_085882710.1.
- Phthiocerol dimycocerosate A (Mtb) [cytosol] → Phthiocerol dimycocerosate A (Mtb) [extracellular space]. Pdima translocase, no gene assigned.
- ATP [cytosol] + H2O [cytosol] + Phosphate [extracellular space] → ADP [cytosol] + H+ [cytosol] + 2 Phosphate [cytosol]. Phosphate transport via ABC system (EC 3.6.3.27), encoded by WP_085882706.1.
- 3 Sodium [extracellular space] + Phosphate [extracellular space] → 3 Sodium [cytosol] + Phosphate [cytosol]. Phosphate transport in/out via three Na+ symporter, encoded by WP_085882637.1.
- ATP [cytosol] + H2O [cytosol] + Putrescine [extracellular space] → ADP [cytosol] + H+ [cytosol] + Phosphate [cytosol] + Putrescine [cytosol]. Putrescine transport via ABC system (EC 3.6.3.31), encoded by (WP_085881693.1 and WP_085881694.1 and WP_085881695.1 and WP_085883438.1) or (WP_085884027.1 and WP_085884028.1 and WP_085884029.1 and WP_085884030.1) or (WP_085884089.1 and WP_085884090.1 and WP_085884186.1 and WP_085884189.1) or (WP_085884089.1 and WP_085884090.1 and WP_085884189.1 and WP_085884263.1) or (WP_085884090.1 and WP_085884091.1 and WP_085884114.1 and WP_085884262.1).
- H+ [extracellular space] + Sulfate [extracellular space] → H+ [cytosol] + Sulfate [cytosol]. Sulfate transport in via proton symport, encoded by WP_085882180.1 or WP_085882191.1 or WP_085882343.1.
- ATP [cytosol] + H2O [cytosol] + Spermidine [extracellular space] → ADP [cytosol] + H+ [cytosol] + Phosphate [cytosol] + Spermidine [cytosol]. Spermidine transport via ABC system (EC 3.6.3.31), encoded by (WP_085884027.1 and WP_085884028.1 and WP_085884029.1 and WP_085884030.1) or (WP_085884089.1 and WP_085884090.1 and WP_085884186.1 and WP_085884189.1) or (WP_085884089.1 and WP_085884090.1 and WP_085884189.1 and WP_085884263.1) or (WP_085884090.1 and WP_085884091.1 and WP_085884114.1 and WP_085884262.1).
- Sulfur [extracellular space] ⇌ Sulfur [cytosol]. Sulfur diffusion, spontaneous (no gene).
- ATP [cytosol] + H2O [cytosol] + Sulfoacetate [extracellular space] → ADP [cytosol] + H+ [cytosol] + Phosphate [cytosol] + Sulfoacetate [cytosol]. Sulfoacetate transport via ABC system, encoded by WP_085882199.1 and WP_085883737.1 and WP_085883864.1.
- Succinate [cytosol] + L-tartrate [extracellular space] ⇌ L-tartrate [cytosol] + Succinate [extracellular space]. Tartrate/succinate antiporter, no gene assigned.
- ATP [cytosol] + H2O [cytosol] + Taurine [extracellular space] → ADP [cytosol] + H+ [cytosol] + Phosphate [cytosol] + Taurine [cytosol]. Taurine transport via ABC system (EC 3.6.3.36), encoded by WP_085882199.1 and WP_085883737.1 and WP_085883864.1.
- H+ [extracellular space] + Thymine [extracellular space] ⇌ H+ [cytosol] + Thymine [cytosol]. Thymine transport inout via proton symport, no gene assigned.
- ATP [cytosol] + H2O [cytosol] + L-Valine [extracellular space] → ADP [cytosol] + H+ [cytosol] + Phosphate [cytosol] + L-Valine [cytosol]. L-valine transport via ABC system, encoded by (WP_085883000.1 and WP_085883127.1 and WP_085883366.1 and WP_085884228.1 and WP_085884968.1) or (WP_085883124.1 and WP_085883126.1 and WP_085883127.1 and WP_085884228.1 and WP_085884670.1).
- ATP [cytosol] + H2O [cytosol] + D-Xylose [extracellular space] → ADP [cytosol] + H+ [cytosol] + Phosphate [cytosol] + D-Xylose [cytosol]. D-xylose transport via ABC system, encoded by WP_085881812.1 and WP_085881814.1 and WP_085881815.1 and WP_085885149.1 and WP_085885150.1.
- ATP [cytosol] + H2O [cytosol] + Cu2+ [extracellular space] → ADP [cytosol] + Cu2+ [cytosol] + H+ [cytosol] + Phosphate [cytosol]. Copper transport via ABC system (EC 3.6.3.4), encoded by WP_085882671.1.
- ATP [cytosol] + Cu2+ [cytosol] + H2O [cytosol] → ADP [cytosol] + H+ [cytosol] + Phosphate [cytosol] + Cu2+ [extracellular space]. Copper export via ATPase (EC 3.6.3.4), encoded by WP_085882671.1 or WP_085884478.1.
- Formate [extracellular space] + H+ [extracellular space] → Formate [cytosol] + H+ [cytosol]. Formate transport in via proton symport, encoded by WP_085882499.1.
- Formate [cytosol] → Formate [extracellular space]. Formate transport via diffusion, encoded by WP_085882499.1.